Pathway: Quorum sensing - Corynebacterium hansenii
KEGG pathway chan02024
Organism: Corynebacterium hansenii (Prokaryotes > Bacteria > Actinomycetota > Corynebacterium)
Derived from the reference map by orthology, which does not show that the pathway is active here.
Class: Cellular Processes > Cellular community - prokaryotes

Quorum sensing (QS) is a regulatory system that allows bacteria to share information about cell density and adjust gene expression accordingly. All QS bacteria produce and release chemical signal molecules called autoinducers (AIs) that increase in concentration as a function of cell density. The most commonly studied AIs belong to one of the following three categories: acylated homoserine lactones, also referred to as AI-1, used by Gram-negative bacteria; peptide signals, used by Gram-positive bacteria; and AI-2, used by both Gram-negative and Gram-positive bacteria. QS can be divided into at least 4 steps: production of AIs by the bacterial cell; release of AIs, either actively or passively, into the surrounding environment; recognition of AIs by specific receptors; and leading to changes in gene regulation once they exceed a threshold concentration. The processes controlled by QS include virulence, competence, conjugation, antibiotic production, motility, sporulation, and biofilm formation.

[Genes]
* aroG1 (CHAN_08475): Phospho-2-dehydro-3-deoxyheptonate aldolase AroG [K01626; EC 2.5.1.54]
* aroG2 (CHAN_10130): Phospho-2-dehydro-3-deoxyheptonate aldolase, Phe-sensitive [K01626; EC 2.5.1.54]
* trpE (CHAN_08040): Anthranilate synthase component 1 [K01657; EC 4.1.3.27]
* fadD (CHAN_01410): Long-chain-fatty-acid--CoA ligase [K01897; EC 6.2.1.3]
* CHAN_02575: Long-chain-fatty-acid--CoA ligase FadD15 [K01897; EC 6.2.1.3]
* CHAN_09645: Long-chain-fatty-acid--CoA ligase FadD15 [K01897; EC 6.2.1.3]
* gsiA3 (CHAN_09305): peptide/nickel transport system ATP-binding protein [K02031]
* gsiD (CHAN_09300): Glutathione transport system permease protein GsiD [K02034]
* appA1 (CHAN_01375): peptide/nickel transport system substrate-binding protein [K02035]
* ddpA (CHAN_09290): peptide/nickel transport system substrate-binding protein [K02035]
* appA2 (CHAN_12720): peptide/nickel transport system substrate-binding protein [K02035]
* CHAN_02740: preprotein translocase subunit SecA [K03070; EC 7.4.2.8]
* CHAN_07450: preprotein translocase subunit SecA [K03070; EC 7.4.2.8]
* CHAN_01690: preprotein translocase subunit SecE [K03073]
* CHAN_06750: preprotein translocase subunit SecG [K03075]
* CHAN_01955: preprotein translocase subunit SecY [K03076]
* ffh (CHAN_05450): Signal recognition particle protein [K03106; EC 3.6.5.4]
* ftsY (CHAN_05435): Signal recognition particle receptor FtsY [K03110]
* CHAN_06430: preprotein translocase subunit YajC [K03210]
* misCB (CHAN_13430): Membrane protein insertase MisCB precursor [K03217]
* yidC (CHAN_13690): Membrane protein insertase YidC [K03217]
* gsiA2 (CHAN_05085): oligopeptide transport system ATP-binding protein [K10823, K15583]
* crp (CHAN_01080): CRP/FNR family transcriptional regulator, cyclic AMP receptor protein [K10914]
* ribD2 (CHAN_06685): Riboflavin biosynthesis protein RibD [K11752; EC 3.5.4.26, 1.1.1.193]
* oppA (CHAN_05070): oligopeptide transport system substrate-binding protein [K15580]
* dppB1 (CHAN_05075): oligopeptide transport system permease protein [K15581]
* oppC (CHAN_05080): oligopeptide transport system permease protein [K15582]
